DTTP biosynthesis in Halanaerobium praevalens DSM 2228

Class: Pyrimidine metabolism. Proteins placed by automatic annotation (unreviewed entries).

Member: thymidylate synthase (EC 2.1.1.45). Genes: thyA (Hprae_1041, E3DLF5)
  dUMP + (6R)-5,10-methylene-5,6,7,8-tetrahydrofolate = 7,8-dihydrofolate + dTMP [RHEA:12104]
Member: thymidylate synthase (FAD) (EC 2.1.1.148). Genes: thyX (Hprae_1706, E3DPY9)
  dUMP + (6R)-5,10-methylene-5,6,7,8-tetrahydrofolate + NADPH + H(+) = dTMP + (6S)-5,6,7,8-tetrahydrofolate + NADP(+) [RHEA:29043]
